Malonyl-CoA biosynthesis in Mesorhizobium australicum

Class: Lipid metabolism. Proteins placed by automatic annotation (unreviewed entries).

Sub-pathway: malonyl-CoA from acetyl-CoA
Step 1 of 1: biotin carboxylase (EC 6.3.4.14). Genes: SAMN02982922_3796 (A0A1X7PEN5)
  N(6)-biotinyl-L-lysyl-[protein] + hydrogencarbonate + ATP = N(6)-carboxybiotinyl-L-lysyl-[protein] + ADP + phosphate + H(+) [RHEA:13501]
Step 1 of 1: acetyl-CoA carboxytransferase (EC 2.1.3.15). Genes: accD (SAMN02982922_0806, A0A1X7MX47), accA (SAMN02982922_5317, A0A1X7PV04)
  N(6)-carboxybiotinyl-L-lysyl-[protein] + acetyl-CoA = N(6)-biotinyl-L-lysyl-[protein] + malonyl-CoA [RHEA:54728]
